Pathway: ABC transporters - Mycobacterium antarcticum
KEGG pathway myq02010
Organism: Mycobacterium antarcticum (Prokaryotes > Bacteria > Actinomycetota > Mycolicibacterium)
Derived from the reference map by orthology, which does not show that the pathway is active here.
Only part of this genome's gene assignments is listed here.
Class: Environmental Information Processing > Membrane transport

## Interactions and regulation (reference wiring, genes placed by orthology)
- Key: -> activation, -| inhibition, => induced expression, =| repressed expression, --- binding, -+- dissociation, ..> indirect effect, -/- lost interaction, ... state change.
- Sulfate/Thiosulfate is linked to cysT (relation type not given)
- Orthophosphate is linked to the complex of pstA + pstC + pstS (relation type not given)
- Spermidine/Putrescine is linked to TUM20985_51440 [potB] (relation type not given)
- Fe3+ is linked to sfuB (relation type not given)
- Molybdate is linked to modA (relation type not given)
- Betaine/Choline/L-Proline is linked to TUM20985_03700 [opuBD] (relation type not given)
- Mannitol/D-Sorbitol is linked to the complex of TUM20985_09790 [smoG] + TUM20985_09780 [smoF] + TUM20985_09770 [smoE] (relation type not given)
- D-Methionine is linked to metN (relation type not given)
- alpha,alpha-Trehalose/Maltose is linked to TUM20985_13860 [thuF]/TUM20985_47540 [thuF] (relation type not given)
- Glutathione is linked to the complex of oppD + oppC (relation type not given)
- Phospholipid is linked to the complex of mkl + yrbE1B group (yrbE1B, TUM20985_01440 [mlaE], TUM20985_01450 [mlaE], TUM20985_39610 [mlaE]) + lprK group (lprK, TUM20985_01460 [mlaD], TUM20985_07330 [mlaD], TUM20985_07350 [mlaD], TUM20985_08070 [mlaD], TUM20985_16870 [mlaD], TUM20985_39560 [mlaD]) (relation type not given)
- Coelichelin/Fe-enterobactin is linked to the complex of TUM20985_54830 [fepD] + fepG (relation type not given)
- D-Rhamnose is linked to the complex of rbsA1 + rbsC (relation type not given)

## Genes
- sfuB (TUM20985_36810): iron(III) transport system permease protein [K02011]
- modA (TUM20985_26610): molybdate transport system substrate-binding protein [K02020]
- pstC (TUM20985_08260): phosphate transport system permease protein [K02037]
- pstA (TUM20985_08270): phosphate transport system permease protein [K02038]
- pstS (TUM20985_08250): phosphate transport system substrate-binding protein [K02040]
- cysT (TUM20985_19450): sulfate/thiosulfate transport system permease protein [K02046]
- mkl (TUM20985_47480): phospholipid/cholesterol/gamma-HCH transport system ATP-binding protein [K02065]
- TUM20985_01440: ABC transporter permease [K02066]
- TUM20985_01450: ABC transporter permease [K02066]
- TUM20985_39610: putative YrbE family protein [K02066]
- yrbE1B (TUM20985_43190): membrane protein [K02066]
- TUM20985_01460: virulence factor Mce family protein [K02067]
- TUM20985_07330: MCE-family protein Mce4A [K02067]
- TUM20985_07350: mammalian cell entry protein [K02067]
- TUM20985_08070: virulence factor Mce family protein [K02067]
- TUM20985_16870: mammalian cell entry protein [K02067]
- TUM20985_39560: hypothetical protein [K02067]
- lprK (TUM20985_43140): mammalian cell entry protein [K02067]
- metN (TUM20985_52330): D-methionine transport system ATP-binding protein [K02071]
- TUM20985_03700: ABC transporter permease [K05846]
- ftsX (TUM20985_42290): cell division transport system permease protein [K09811]
- ftsE (TUM20985_42300): cell division transport system ATP-binding protein [K09812]
- TUM20985_09770: sugar ABC transporter substrate-binding protein [K10227]
- TUM20985_09780: sugar ABC transporter permease [K10228]
- TUM20985_09790: sugar ABC transporter permease [K10229]
- TUM20985_13860: ABC transporter permease [K10237]
- TUM20985_47540: sugar ABC transporter permease [K10237]
- rbsC (TUM20985_20250): rhamnose transport system permease protein [K10560]
- rbsA1 (TUM20985_20240): rhamnose transport system ATP-binding protein [K10562; EC 7.5.2.-]
- TUM20985_51440: polyamine ABC transporter permease [K11071]
- oppC (TUM20985_14370): glutathione transport system permease protein [K13891]
- oppD (TUM20985_14360): glutathione transport system ATP-binding protein [K13892]
- TUM20985_20460: ABC transporter ATP-binding protein [K13896]
- cydC (TUM20985_30410): ATP-binding cassette, subfamily C, bacterial CydC [K16012]
- cydD (TUM20985_30400): ATP-binding cassette, subfamily C, bacterial CydD [K16013]
- TUM20985_54830: iron ABC transporter permease [K23186]
- fepG (TUM20985_54820): iron-siderophore transport system permease protein [K23187]
